L-histidine biosynthesis in Kwoniella mangroviensis CBS 10435

Class: Amino-acid biosynthesis. Proteins placed by automatic annotation (unreviewed entries).

Sub-pathway: L-histidine from 5-phospho-alpha-D-ribose 1-diphosphate
Step 1 of 9: ATP phosphoribosyltransferase (EC 2.4.2.17). Genes: L486_03568 (A0A1B9IU49)
  1-(5-phospho-beta-D-ribosyl)-ATP + diphosphate = 5-phospho-alpha-D-ribose 1-diphosphate + ATP [RHEA:18473]
Step 3 of 9: phosphoribosyl-AMP cyclohydrolase (EC 3.5.4.19); phosphoribosyl-ATP diphosphatase (EC 3.6.1.31); histidinol dehydrogenase (EC 1.1.1.23). Genes: L486_01963 (A0A1B9J3E9)
  1-(5-phospho-beta-D-ribosyl)-5'-AMP + H2O = 1-(5-phospho-beta-D-ribosyl)-5-[(5-phospho-beta-D-ribosylamino)methylideneamino]imidazole-4-carboxamide [RHEA:20049]
  1-(5-phospho-beta-D-ribosyl)-ATP + H2O = 1-(5-phospho-beta-D-ribosyl)-5'-AMP + diphosphate + H(+) [RHEA:22828]
  L-histidinol + 2 NAD(+) + H2O = L-histidine + 2 NADH + 3 H(+) [RHEA:20641]
Step 4 of 9: 1-(5-phosphoribosyl)-5-[(5-phosphoribosylamino)methylideneamino]imidazole-4-carboxamide isomerase (EC 5.3.1.16). Genes: L486_07379 (A0A1B9II23)
  1-(5-phospho-beta-D-ribosyl)-5-[(5-phospho-beta-D-ribosylamino)methylideneamino]imidazole-4-carboxamide = 5-[(5-phospho-1-deoxy-D-ribulos-1-ylimino)methylamino]-1-(5-phospho-beta-D-ribosyl)imidazole-4-carboxamide [RHEA:15469]
Step 5 of 9: imidazole glycerol-phosphate synthase (EC 4.3.2.10); glutaminase (EC 3.5.1.2). Genes: L486_04562 (A0A1B9ISL9)
  5-[(5-phospho-1-deoxy-D-ribulos-1-ylimino)methylamino]-1-(5-phospho-beta-D-ribosyl)imidazole-4-carboxamide + L-glutamine = D-erythro-1-(imidazol-4-yl)glycerol 3-phosphate + 5-amino-1-(5-phospho-beta-D-ribosyl)imidazole-4-carboxamide + L-glutamate + H(+) [RHEA:24793]
  L-glutamine + H2O = L-glutamate + NH4(+) [RHEA:15889]
Step 6 of 9: imidazoleglycerol-phosphate dehydratase (EC 4.2.1.19). Genes: L486_04399 (A0A1B9IS49)
  D-erythro-1-(imidazol-4-yl)glycerol 3-phosphate = 3-(imidazol-4-yl)-2-oxopropyl phosphate + H2O [RHEA:11040]
Step 8 of 9: histidinol-phosphatase (EC 3.1.3.15). Genes: L486_07027 (A0A1B9IJ97)
  L-histidinol phosphate + H2O = L-histidinol + phosphate [RHEA:14465]
